Biotin metabolism - Carnobacterium inhibens
KEGG pathway caw00780
Organism: Carnobacterium inhibens (Prokaryotes > Bacteria > Bacilli > Carnobacterium)
The steps and any description are KEGG's general ones. This genome's genes are matched to them by orthology.
Class: Metabolism > Metabolism of cofactors and vitamins

[Pimeloyl-ACP biosynthesis, BioC-BioH pathway, malonyl-ACP => pimeloyl-ACP (module M00572, partly present)]
(1) Malonyl-[acyl-carrier protein] => Malonyl-[acp] methyl ester. Reaction R09543. No gene is listed for this step.
(2) Malonyl-[acp] methyl ester => 3-Ketoglutaryl-[acp] methyl ester. Malonyl-[acp] methyl ester + Malonyl-[acyl-carrier protein] <=> 3-Ketoglutaryl-[acp] methyl ester + CO2 + Acyl-carrier protein (R10115, EC 2.3.1.179). Catalysed by 3-oxoacyl-[acyl-carrier-protein] synthase II: Q783_05835.
(3) 3-Ketoglutaryl-[acp] methyl ester => 3-Hydroxyglutaryl-[acp] methyl ester. 3-Ketoglutaryl-[acp] methyl ester + NADPH + H+ <=> 3-Hydroxyglutaryl-[acp] methyl ester + NADP+ (R10116, EC 1.1.1.100). Catalysed by 3-oxoacyl-[acyl-carrier protein] reductase: Q783_05840, Q783_02995, Q783_02405, Q783_09600.
(4) 3-Hydroxyglutaryl-[acp] methyl ester => Enoylglutaryl-[acp] methyl ester. 3-Hydroxyglutaryl-[acp] methyl ester <=> Enoylglutaryl-[acp] methyl ester + H2O (R10117, EC 4.2.1.59). Catalysed by 3-hydroxyacyl-[acyl-carrier-protein] dehydratase: Q783_05825.
(5) Enoylglutaryl-[acp] methyl ester => Glutaryl-[acp] methyl ester. Reaction R10118. No gene is listed for this step.
(6) Glutaryl-[acp] methyl ester => 3-Ketopimeloyl-[acp] methyl ester. Glutaryl-[acp] methyl ester + Malonyl-[acyl-carrier protein] <=> 3-Ketopimeloyl-[acp] methyl ester + CO2 + Acyl-carrier protein (R10119, EC 2.3.1.179). Catalysed by 3-oxoacyl-[acyl-carrier-protein] synthase II: Q783_05835.
(7) 3-Ketopimeloyl-[acp] methyl ester => 3-Hydroxypimeloyl-[acp] methyl ester. 3-Ketopimeloyl-[acp] methyl ester + NADPH + H+ <=> 3-Hydroxypimeloyl-[acp] methyl ester + NADP+ (R10120, EC 1.1.1.100). Catalysed by 3-oxoacyl-[acyl-carrier protein] reductase: Q783_05840, Q783_02995, Q783_02405, Q783_09600.
(8) 3-Hydroxypimeloyl-[acp] methyl ester => Enoylpimeloyl-[acp] methyl ester. 3-Hydroxypimeloyl-[acp] methyl ester <=> Enoylpimeloyl-[acp] methyl ester + H2O (R10121, EC 4.2.1.59). Catalysed by 3-hydroxyacyl-[acyl-carrier-protein] dehydratase: Q783_05825.
(9) Enoylpimeloyl-[acp] methyl ester => Pimeloyl-[acyl-carrier protein] methyl ester. Reaction R10122. No gene is listed for this step.
(10) Pimeloyl-[acyl-carrier protein] methyl ester => Pimeloyl-[acyl-carrier protein]. Reaction R09725. No gene is listed for this step.

[Further reactions]
Biotin => Biotinyl-5'-AMP. ATP + Biotin <=> Diphosphate + Biotinyl-5'-AMP (R01074, EC 6.3.4.15). Catalysed by BirA family transcriptional regulator, biotin operon repressor / biotin---[acetyl-CoA-carboxylase] ligase: Q783_00810.
Biotinyl-5'-AMP => Holo-[carboxylase]. Biotinyl-5'-AMP + Apo-[carboxylase] <=> AMP + Holo-[carboxylase] (R05145, EC 6.3.4.15). Catalysed by BirA family transcriptional regulator, biotin operon repressor / biotin---[acetyl-CoA-carboxylase] ligase: Q783_00810.
